A KEGG organism pathway
Organism: Sphingomonas hengshuiensis (Prokaryotes > Bacteria > Alphaproteobacteria > Sphingomonas)
Projected from a reference pathway through KEGG orthologs, so not all of it need apply to this organism.

## Reactions
L-Methionine => S-Adenosyl-L-methionine. Orthophosphate + Diphosphate + S-Adenosyl-L-methionine <=> ATP + L-Methionine + H2O (R00177, EC 2.5.1.6). Catalysed by S-adenosylmethionine synthetase: TS85_23375.
cis-beta-D-Glucosyl-2-hydroxycinnamate => cis-2-Hydroxycinnamate. cis-beta-D-Glucosyl-2-hydroxycinnamate + H2O <=> cis-2-Hydroxycinnamate + D-Glucose (R04998, EC 3.2.1.21). Catalysed by beta-glucosidase: TS85_04160, TS85_07370, TS85_11250, TS85_12400, TS85_13105, TS85_14050, TS85_16930.
3-Dehydroshikimate => 3,5-Dehydroshikimate. 3-Dehydroshikimate + NADP+ <=> 3,5-Dehydroshikimate + NADPH + H+ (R12885, EC 1.1.1.25). Catalysed by shikimate dehydrogenase: TS85_20040.

Name of this pathway: Biosynthesis of various plant secondary metabolites - Sphingomonas hengshuiensis
KEGG pathway sphi00999
Class: Metabolism > Biosynthesis of other secondary metabolites
